Gluconeogenesis in Alteraurantiacibacter aestuarii

Class: Carbohydrate biosynthesis. Proteins placed by automatic annotation (unreviewed entries).

Member: pyruvate, water dikinase (EC 2.7.9.2). Genes: GRI32_04610 (A0A844ZME9)
  pyruvate + ATP + H2O = phosphoenolpyruvate + AMP + phosphate + 2 H(+) [RHEA:11364]
